One subsystem of EMBL GEMs Thermobifida halotolerans YIM 90462, a genome-scale metabolic model of Thermobifida halotolerans YIM 90462: 73 reactions and 50 genes.
The model file names no subsystems; reactions are grouped by the subsystem or pathway that their identifiers have in BiGG, VMH, KEGG or MetaCyc, so a group may be only a fragment of its pathway.

- Adenosine + H+ + H2O => Inosine + Ammonium in the cytosol. Adenosine deaminase (EC 3.5.4.4), encoded by WP_068688246.1 or WP_068689915.1 or WP_068693263.1.
- H2O + Inosine => Hypoxanthine + D-Ribose in the cytosol. Inosine hydrolase (EC 3.2.2.8), encoded by WP_068688394.1.
- Hypoxanthine + 5-Phospho-alpha-D-ribose 1-diphosphate => IMP + Diphosphate in the cytosol. Hypoxanthine phosphoribosyltransferase (Hypoxanthine) (EC 2.4.2.8), encoded by WP_068691149.1.
- Inosine + Phosphate <=> Hypoxanthine + Alpha-D-Ribose 1-phosphate in the cytosol. Purine-nucleoside phosphorylase (Inosine) (EC 2.4.2.15), encoded by WP_068688713.1.
- Deoxyinosine + Phosphate <=> 2-Deoxy-D-ribose 1-phosphate + Hypoxanthine in the cytosol. Purine-nucleoside phosphorylase (Deoxyinosine) (EC 2.4.2.4), encoded by WP_068688713.1.
- Deoxyadenosine + Phosphate <=> 2-Deoxy-D-ribose 1-phosphate + Adenine in the cytosol. Purine-nucleoside phosphorylase (Deoxyadenosine) (EC 2.4.2.1), encoded by WP_068688713.1.
- Deoxyguanosine + Phosphate <=> 2-Deoxy-D-ribose 1-phosphate + Guanine in the cytosol. Purine-nucleoside phosphorylase (Deoxyguanosine) (EC 2.4.2.4), encoded by WP_068688713.1.
- Guanine + 5-Phospho-alpha-D-ribose 1-diphosphate => GMP + Diphosphate in the cytosol. Guanine phosphoribosyltransferase (EC 2.4.2.8), encoded by WP_068688988.1 or WP_068691149.1.
- ATP + GMP <=> ADP + GDP in the cytosol. Guanylate kinase (GMP:ATP) (EC 2.7.4.8), encoded by WP_068689699.1.
- Guanosine + Phosphate <=> Guanine + Alpha-D-Ribose 1-phosphate in the cytosol. Purine-nucleoside phosphorylase (Guanosine) (EC 2.4.2.15), encoded by WP_068688713.1.
- Adenosine + Phosphate <=> Adenine + Alpha-D-Ribose 1-phosphate in the cytosol. Purine-nucleoside phosphorylase (Adenosine) (EC 2.4.2.1), encoded by WP_068688713.1.
- Adenine + H+ + H2O => Hypoxanthine + Ammonium in the cytosol. Adenine deaminase (EC 3.5.4.2), encoded by WP_068688246.1.
- Adenine + 5-Phospho-alpha-D-ribose 1-diphosphate => AMP + Diphosphate in the cytosol. Adenine phosphoribosyltransferase (EC 2.4.2.8), encoded by WP_068688988.1.
- Phosphate + Xanthosine <=> Alpha-D-Ribose 1-phosphate + Xanthine in the cytosol. Purine-nucleoside phosphorylase (Xanthosine) (EC 2.4.2.1), encoded by WP_068688713.1.
- AMP + ATP <=> 2 ADP in the cytosol. Adenylate kinase (EC 2.7.4.3), encoded by WP_068688323.1.
- AMP + GTP <=> ADP + GDP in the cytosol. Adentylate kinase (GTP) (EC 2.7.4.4), encoded by WP_068688323.1.
- Adenosine + ATP => ADP + AMP + H+ in the cytosol. Adenosine kinase (EC 2.7.1.74), encoded by WP_068688323.1 or WP_068692637.1.
- 2 ATP + H+ => P1,P4-Bis(5'-adenosyl) tetraphosphate + Diphosphate in the cytosol. Ap4A synthetase (EC 2.7.7), encoded by WP_068691118.1.
- P1,P4-Bis(5'-adenosyl) tetraphosphate + H2O => 2 ADP + 2 H+ in the cytosol. Ap4A hydrolase (EC 3.6.1.41), encoded by WP_068688373.1.
- ATP + H+ + H2O => ITP + Ammonium in the cytosol. ATP amine hydrolysis (spontaneous) (EC 3.5.4.18), spontaneous (no gene).
- AMP + ITP <=> ADP + IDP in the cytosol. Adentylate kinase (ITP), encoded by WP_068688323.1.
- H2O + ITP => H+ + IDP + Phosphate in the cytosol. Nucleoside-triphosphatase (ITP) (EC 3.6.1.5), encoded by WP_068687556.1 or WP_084012474.1.
- H2O + ITP => H+ + IMP + Diphosphate in the cytosol. Nucleoside triphosphate pyrophosphorylase (itp) (EC 3.6.1.8), encoded by WP_068687455.1.
- Cytosine + H+ + H2O => Ammonium + Uracil in the cytosol. Cytosine deaminase (EC 3.5.4.1), encoded by WP_068693113.1.
- 5-Phospho-alpha-D-ribose 1-diphosphate + Uracil => Diphosphate + UMP in the cytosol. Uracil phosphoribosyltransferase (EC 2.4.2.9), encoded by WP_068689713.1 or WP_068693110.1.
- H2O + UMP => Phosphate + Uridine in the cytosol. 5'-nucleotidase (UMP) (EC 3.1.3.5), encoded by WP_068689267.1.
- ATP + UMP <=> ADP + UDP in the cytosol. UMP kinase (EC 2.7.4.4), encoded by WP_068687675.1 or WP_068689441.1 or WP_068691124.1.
- ATP + CMP <=> ADP + CDP in the cytosol. Cytidylate kinase (CMP) (EC 2.7.4.25), encoded by WP_068689441.1 or WP_068691124.1.
- ATP + CDP <=> ADP + CTP in the cytosol. Nucleoside-diphosphate kinase (ATP:CDP) (EC 2.7.4.6), encoded by WP_068688809.1.
- CTP + H2O => CDP + H+ + Phosphate in the cytosol. Nucleoside-triphosphatase (CTP) (EC 3.6.1.5), encoded by WP_068687556.1 or WP_084012474.1.
- CDP + Reduced thioredoxin => DCDP + H2O + Oxidized thioredoxin in the cytosol. Ribonucleoside-diphosphate reductase (CDP) (EC 1.17.4.1), encoded by WP_068688885.1 or WP_068689979.1 or WP_068693574.1 or (WP_068691278.1 and WP_068691280.1).
- ATP + DCMP <=> ADP + DCDP in the cytosol. Cytidylate kinase (dCMP) (EC 2.7.4.25), encoded by WP_068689441.1.
- ATP + DCDP <=> ADP + DCTP in the cytosol. Nucleoside-diphosphate kinase (ATP:dCDP) (EC 2.7.4.6), encoded by WP_068688809.1.
- DCTP + H+ + H2O => DUTP + Ammonium in the cytosol. DCTP deaminase (EC 3.5.4.13), encoded by WP_068691226.1.
- DUTP + H2O => DUMP + H+ + Diphosphate in the cytosol. DUTP diphosphatase (EC 3.6.1.23), encoded by WP_068687455.1 or WP_068688465.1 or WP_068693061.1.
- DUMP + H2O => Deoxyuridine + Phosphate in the cytosol. 5'-nucleotidase (dUMP) (EC 3.1.3.89), encoded by WP_068689267.1.
- ATP + Deoxyuridine => ADP + DUMP + H+ in the cytosol. Deoxyuridine kinase (ATP:Deoxyuridine) (EC 2.7.1.21), no gene assigned.
- DUMP + 5,10-Methylenetetrahydrofolate => 7,8-Dihydrofolate + DTMP in the cytosol. Thymidylate synthase (EC 2.1.1.45), encoded by WP_068692406.1 or WP_068692963.1.
- ATP + DTMP <=> ADP + DTDP in the cytosol. DTMP kinase (EC 2.7.4.9), encoded by WP_068693820.1 or WP_084012417.1.
- ATP + DTDP <=> ADP + DTTP in the cytosol. Nucleoside-diphosphate kinase (ATP:dTDP) (EC 2.7.4.6), encoded by WP_068688809.1.
- DTTP + H2O => DTMP + H+ + Diphosphate in the cytosol. Nucleoside triphosphate pyrophosphorylase (dttp) (EC 3.6.1.19), encoded by WP_068687455.1 or WP_068688465.1.
- DTMP + H2O => Phosphate + Thymidine in the cytosol. 5'-nucleotidase (dTMP) (EC 3.1.3.89), encoded by WP_068689267.1.
- ATP + Thymidine => ADP + DTMP + H+ in the cytosol. Thymidine kinase (ATP:thymidine) (EC 2.7.1.21), no gene assigned.
- ATP + DUMP <=> ADP + DUDP in the cytosol. Uridylate kinase (dUMP) (EC 2.7.4.9), encoded by WP_084012417.1.
- ATP + DUDP <=> ADP + DUTP in the cytosol. Nucleoside-diphosphate kinase (ATP:dUDP) (EC 2.7.4.6), encoded by WP_068688809.1.
- DCTP + H2O => DCMP + H+ + Diphosphate in the cytosol. Nucleoside triphosphate pyrophosphorylase (dctp) (EC 3.6.1.65), encoded by WP_068687455.1 or WP_068688465.1 or WP_068690078.1 or WP_068692170.1.
- CTP + H2O => CMP + H+ + Diphosphate in the cytosol. Nucleoside triphosphate pyrophosphorylase (ctp) (EC 3.6.1.8), encoded by WP_068687455.1 or WP_068690078.1 or WP_068692170.1.
- Deoxyadenosine + H+ + H2O => Deoxyinosine + Ammonium in the cytosol. Deoxyadenosine deaminase (EC 3.5.4.4), encoded by WP_068688246.1 or WP_068689915.1.
- 2 GTP => 2 Diphosphate + Cyclic diguanosine monophosphate in the cytosol. Diguanylate cyclase, encoded by WP_068687941.1 or WP_068687942.1 or WP_068688767.1 or WP_068689036.1 or WP_068689830.1 or WP_068692733.1 or WP_068693066.1 or WP_084012554.1 or WP_084012566.1.
- GTP + 2 H2O => GMP + 2 H+ + 2 Phosphate in the cytosol. GTP diphosphohydrolase (EC 3.6.1.5), encoded by WP_068689174.1.
- GTP + H+ + H2O => Ammonium + XTP in the cytosol. GTP amine hydrolysis (spontaneous), spontaneous (no gene).
- H2O + XTP => H+ + Diphosphate + Xanthosine 5'-phosphate in the cytosol. Nucleoside triphosphate pyrophosphorylase (xtp) (EC 3.6.1.66), encoded by WP_068692328.1.
- H2O + 5-Phosphoguanylyl(3->5)guanosine => 2 GMP + H+ in the cytosol. Linear diguanylate phosphodiesterase, no gene assigned.
- ATP + GDP <=> ADP + GTP in the cytosol. Nucleoside-diphosphate kinase (ATP:GDP) (EC 2.7.4.6), encoded by WP_068688809.1.
- ATP + UDP <=> ADP + UTP in the cytosol. Nucleoside-diphosphate kinase (ATP:UDP) (EC 2.7.4.6), encoded by WP_068688809.1.
- H2O + UTP => H+ + Diphosphate + UMP in the cytosol. Nucleoside triphosphate pyrophosphorylase (utp) (EC 3.6.1.8), encoded by WP_068687455.1.
- ATP + H+ + Nicotinate D-ribonucleotide <=> Deamino-NAD+ + Diphosphate in the cytosol. Nicotinate-nucleotide adenylyltransferase (EC 2.7.7.18), encoded by WP_084012466.1.
- GTP + H2O => GDP + H+ + Phosphate in the cytosol. Nucleoside-triphosphatase (GTP) (EC 3.6.5.6), encoded by WP_068687556.1 or WP_084012474.1.
- GTP + H2O => GMP + H+ + Diphosphate in the cytosol. Nucleoside triphosphate pyrophosphorylase (gtp) (EC 3.6.1.8), encoded by WP_068687455.1 or WP_068692170.1.
- ATP + H2O => AMP + H+ + Diphosphate in the cytosol. Nucleoside triphosphate pyrophosphorylase (atp) (EC 3.6.1.8), encoded by WP_068687455.1.
- GTP + H2O => Guanosine + Inorganic triphosphate in the cytosol. Nucleoside triphosphate tripolyhydrolase, encoded by WP_068687863.1.
- ADP + Reduced thioredoxin => DADP + H2O + Oxidized thioredoxin in the cytosol. Ribonucleoside-diphosphate reductase (ADP) (EC 1.17.4.1), encoded by WP_068688885.1 or WP_068689979.1 or WP_068693574.1 or (WP_068691278.1 and WP_068691280.1).
- ATP + DAMP <=> ADP + DADP in the cytosol. Deoxyadenylate kinase (EC 2.7.4.3), encoded by WP_068688323.1.
- ATP + DADP <=> ADP + DATP in the cytosol. Nucleoside-diphosphate kinase (ATP:dADP) (EC 2.7.4.6), encoded by WP_068688809.1.
- DATP + H2O => DAMP + H+ + Diphosphate in the cytosol. Nucleoside triphosphate pyrophosphorylase (datp) (EC 3.6.1.19), encoded by WP_068687455.1.
- GDP + Reduced thioredoxin => DGDP + H2O + Oxidized thioredoxin in the cytosol. Ribonucleoside-diphosphate reductase (GDP) (EC 1.17.4.1), encoded by WP_068688885.1 or WP_068689979.1 or WP_068693574.1 or (WP_068691278.1 and WP_068691280.1).
- ATP + DGMP <=> ADP + DGDP in the cytosol. Deoxyguanylate kinase (dGMP:ATP) (EC 2.7.4.8), encoded by WP_068689699.1.
- ATP + DGDP <=> ADP + DGTP in the cytosol. Nucleoside-diphosphate kinase (ATP:dGDP) (EC 2.7.4.6), encoded by WP_068688809.1.
- DGTP + H2O => DGMP + H+ + Diphosphate in the cytosol. Nucleoside triphosphate pyrophosphorylase (dgtp) (EC 3.6.1.19), encoded by WP_068687455.1 or WP_068692170.1.
- DGTP + H2O => Deoxyguanosine + Inorganic triphosphate in the cytosol. Nucleoside triphosphate tripolyhydrolase (EC 3.1.5.1), encoded by WP_068687863.1.
- Reduced thioredoxin + UDP => DUDP + H2O + Oxidized thioredoxin in the cytosol. Ribonucleoside-diphosphate reductase (UDP) (EC 1.17.4.1), encoded by WP_068688885.1 or WP_068689979.1 or WP_068693574.1 or (WP_068691278.1 and WP_068691280.1).
- ATP + Flavodoxin (reduced) - obsolete => DATP + H2O + Flavodoxin (oxidized) - obsolete in the cytosol. Ribonucleoside-triphosphate reductase (ATP) (flavodoxin), no gene assigned.
- H2O + Xanthosine => D-Ribose + Xanthine in the cytosol. Xanthosine hydrolase (EC 3.2.2.1), encoded by WP_068688394.1.

Genes: WP_068688246.1, WP_068689915.1, WP_068693263.1, WP_068688323.1, WP_068692637.1, WP_068688988.1, WP_068688373.1, WP_068691118.1, WP_068693113.1, WP_068689441.1, WP_068691124.1, WP_068691226.1, WP_068689699.1, WP_068687941.1, WP_068687942.1, WP_068688767.1, WP_068689036.1, WP_068689830.1, WP_068692733.1, WP_068693066.1, WP_084012554.1, WP_084012566.1, WP_068693820.1, WP_084012417.1, WP_068687455.1, WP_068688465.1, WP_068693061.1, WP_068689174.1, WP_068691149.1, WP_068688394.1, WP_068688809.1, WP_084012466.1, WP_068689267.1, WP_068687556.1, WP_084012474.1, WP_068692170.1, WP_068692328.1, WP_068690078.1, WP_068687863.1, WP_068688713.1, WP_068688885.1, WP_068689979.1, WP_068693574.1, WP_068691278.1, WP_068691280.1, WP_068692406.1, WP_068692963.1, WP_068687675.1, WP_068689713.1, WP_068693110.1

Subsystem: Nucleotide Salvage Pathway